Dimethylallyl diphosphate biosynthesis in Gordonia oryzae

Class: Isoprenoid biosynthesis. Proteins placed by automatic annotation (unreviewed entries).

Sub-pathway: dimethylallyl diphosphate from (2E)-4-hydroxy-3-methylbutenyl diphosphate
Step 1 of 1: 4-hydroxy-3-methylbut-2-enyl diphosphate reductase (EC 1.17.7.4). Genes: ispH (EF294_05265, A0A3N4GX26)
  dimethylallyl diphosphate + 2 oxidized [2Fe-2S]-[ferredoxin] + H2O = (2E)-4-hydroxy-3-methylbut-2-enyl diphosphate + 2 reduced [2Fe-2S]-[ferredoxin] + 2 H(+) [RHEA:24825]
  isopentenyl diphosphate + 2 oxidized [2Fe-2S]-[ferredoxin] + H2O = (2E)-4-hydroxy-3-methylbut-2-enyl diphosphate + 2 reduced [2Fe-2S]-[ferredoxin] + 2 H(+) [RHEA:24488]

Sub-pathway: dimethylallyl diphosphate from isopentenyl diphosphate
Step 1 of 1: isopentenyl-diphosphate Delta-isomerase (EC 5.3.3.2). Genes: idi (EF294_07125, A0A3N4GVW8)
  isopentenyl diphosphate = dimethylallyl diphosphate [RHEA:23284]
